EMBL GEMs Elizabethkingia anophelis NUHP1: Membrane Lipid Metabolism
Organism: Elizabethkingia anophelis NUHP1
43 reactions and 24 genes.
The model file names no subsystems; reactions are grouped by the subsystem or pathway that their identifiers have in BiGG, VMH, KEGG or MetaCyc, so a group may be only a fragment of its pathway.

1. Acetyl-CoA C-acyltransferase (decanoyl-CoA) (r), EC 2.3.1.9
   3-Oxododecanoyl-CoA + CoA => Acetyl-CoA + Decanoyl-CoA (n-C10:0CoA)  (cytosol)
   Genes: WP_021346190.1 or WP_035572774.1

2. Acetyl-CoA C-acetyltransferase, EC 2.3.1.9
   2 Acetyl-CoA <=> Acetoacetyl-CoA + CoA  (cytosol)
   Genes: WP_021346190.1 or WP_021348709.1 or WP_024565356.1 or WP_035572774.1

3. 3-hydroxyacyl-CoA dehydrogenase (acetoacetyl-CoA), EC 1.1.1.35
   Acetoacetyl-CoA + H+ + NADH <=> (S)-3-Hydroxybutanoyl-CoA + NAD+  (cytosol)
   Genes: WP_021346558.1 or WP_024566052.1

4. 3-hydroxyacyl-CoA dehydratase (3-hydroxybutanoyl-CoA), EC 4.2.1.55
   (S)-3-Hydroxybutanoyl-CoA <=> Crotonoyl-CoA + H2O  (cytosol)
   Genes: WP_021347391.1

5. Acyl-CoA dehydrogenase (butanoyl-CoA), EC 1.3.99.3
   Butanoyl-CoA + FAD <=> Crotonoyl-CoA + FADH2  (cytosol)
   Genes: WP_009088054.1

6. 3-ketoacyl-CoA thiolase, EC 2.3.1.9
   Acetoacetyl-CoA + CoA => 2 Acetyl-CoA  (cytosol)
   Genes: WP_021346190.1

7. Acetyl-CoA C-acyltransferase (butanoyl-CoA) (r), EC 2.3.1.9
   Acetyl-CoA + Butanoyl-CoA <=> 3-Oxohexanoyl-CoA + CoA  (cytosol)
   Genes: WP_021346190.1 or WP_024564211.1 or WP_035572774.1

8. 3-hydroxyacyl-CoA dehydrogenase (3-oxohexanoyl-CoA), EC 1.1.1.35
   3-Oxohexanoyl-CoA + H+ + NADH <=> (S)-3-Hydroxyhexanoyl-CoA + NAD+  (cytosol)
   Genes: WP_021346558.1 or WP_024564210.1 or WP_024566052.1

9. 3-hydroxyacyl-CoA dehydratase (3-hydroxyhexanoyl-CoA), EC 4.2.1.74
   (S)-3-Hydroxyhexanoyl-CoA <=> H2O + Trans-Hex-2-enoyl-CoA  (cytosol)
   Genes: WP_021347391.1

10. Acyl-CoA dehydrogenase (hexanoyl-CoA), EC 1.3.99.3
   FAD + Hexanoyl-CoA (n-C6:0CoA) <=> FADH2 + Trans-Hex-2-enoyl-CoA  (cytosol)
   Genes: WP_009088054.1

11. Acetyl-CoA C-acyltransferase (hexanoyl-CoA) (r), EC 2.3.1.9
   Acetyl-CoA + Hexanoyl-CoA (n-C6:0CoA) <=> 3-Oxooctanoyl-CoA + CoA  (cytosol)
   Genes: WP_021346190.1 or WP_024564211.1 or WP_035572774.1

12. 3-hydroxyacyl-CoA dehydrogenase (3-oxooctanoyl-CoA), EC 1.1.1.35
   3-Oxooctanoyl-CoA + H+ + NADH <=> (S)-3-Hydroxyoctanoyl-CoA + NAD+  (cytosol)
   Genes: WP_021346558.1 or WP_024564210.1 or WP_024566052.1

13. 3-hydroxyacyl-CoA dehydratase (3-hydroxyoctanoyl-CoA), EC 4.2.1.74
   (S)-3-Hydroxyoctanoyl-CoA <=> H2O + Trans-Oct-2-enoyl-CoA  (cytosol)
   Genes: WP_021347391.1

14. Acyl-CoA dehydrogenase (octanoyl-CoA), EC 1.3.99.3
   FAD + Octanoyl-CoA (n-C8:0CoA) <=> FADH2 + Trans-Oct-2-enoyl-CoA  (cytosol)
   Genes: WP_009088054.1

15. Acetyl-CoA C-acyltransferase (octanoyl-CoA) (r), EC 2.3.1.9
   Acetyl-CoA + Octanoyl-CoA (n-C8:0CoA) <=> 3-Oxodecanoyl-CoA + CoA  (cytosol)
   Genes: WP_021346190.1 or WP_024564211.1 or WP_035572774.1

16. 3-hydroxyacyl-CoA dehydrogenase (3-oxodecanoyl-CoA), EC 1.1.1.35
   3-Oxodecanoyl-CoA + H+ + NADH <=> (S)-3-Hydroxydecanoyl-CoA + NAD+  (cytosol)
   Genes: WP_021346558.1 or WP_024564210.1 or WP_024566052.1

17. 3-hydroxyacyl-CoA dehydratase (3-hydroxydecanoyl-CoA), EC 4.2.1.74
   (S)-3-Hydroxydecanoyl-CoA <=> Trans-Dec-2-enoyl-CoA + H2O  (cytosol)
   Genes: WP_021347391.1

18. Acyl-CoA dehydrogenase (decanoyl-CoA), EC 1.3.99.3
   Decanoyl-CoA (n-C10:0CoA) + FAD <=> Trans-Dec-2-enoyl-CoA + FADH2  (cytosol)
   Genes: WP_009088054.1

19. Acetyl-CoA C-acyltransferase (dodecanoyl-CoA) (r), EC 2.3.1.9
   Acetyl-CoA + Dodecanoyl-CoA (n-C12:0CoA) <=> 3-Oxotetradecanoyl-CoA + CoA  (cytosol)
   Genes: WP_021346190.1 or WP_035572774.1

20. 3-hydroxyacyl-CoA dehydrogenase (3-oxotetradecanoyl-CoA), EC 1.1.1.35
   3-Oxotetradecanoyl-CoA + H+ + NADH <=> (S)-3-Hydroxytetradecanoyl-CoA + NAD+  (cytosol)
   Genes: WP_021346558.1 or WP_024564210.1 or WP_024566052.1

21. 3-hydroxyacyl-CoA dehydratase (3-hydroxytetradecanoyl-CoA), EC 4.2.1.74
   (S)-3-Hydroxytetradecanoyl-CoA <=> H2O + Trans-Tetradec-2-enoyl-CoA  (cytosol)
   Genes: WP_021347391.1

22. Acyl-CoA dehydrogenase (tetradecanoyl-CoA), EC 1.3.99.3
   FAD + Tetradecanoyl-CoA (n-C14:0CoA) <=> FADH2 + Trans-Tetradec-2-enoyl-CoA  (cytosol)
   Genes: WP_009088054.1

23. 3-cis-2-trans-enoyl-CoA isomerase, EC 5.3.3.8
   Tetradecenoyl-CoA (n-C14:1CoA) <=> Trans-Tetradec-2-enoyl-CoA  (cytosol)
   Genes: WP_021347391.1

24. Acetyl-CoA C-acyltransferase (tetradecanoyl-CoA) (r), EC 2.3.1.9
   Acetyl-CoA + Tetradecanoyl-CoA (n-C14:0CoA) <=> 3-Oxohexadecanoyl-CoA + CoA  (cytosol)
   Genes: WP_021346190.1 or WP_024564211.1 or WP_035572774.1

25. 3-hydroxyacyl-CoA dehydrogenase (3-oxohexadecanoyl-CoA), EC 1.1.1.35
   3-Oxohexadecanoyl-CoA + H+ + NADH <=> (S)-3-Hydroxyhexadecanoyl-CoA + NAD+  (cytosol)
   Genes: WP_021346558.1 or WP_024564210.1 or WP_024566052.1

26. 3-hydroxyacyl-CoA dehydratase (3-hydroxyhexadecanoyl-CoA), EC 4.2.1.74
   (S)-3-Hydroxyhexadecanoyl-CoA <=> H2O + Trans-Hexadec-2-enoyl-CoA  (cytosol)
   Genes: WP_021347391.1

27. Acyl-CoA dehydrogenase (hexadecanoyl-CoA), EC 1.3.99.3
   FAD + Palmitoyl-CoA (n-C16:0CoA) <=> FADH2 + Trans-Hexadec-2-enoyl-CoA  (cytosol)
   Genes: WP_009088054.1

28. 3-cis-2-trans-enoyl-CoA isomerase, EC 5.3.3.8
   Hexadecenoyl-CoA (n-C16:1CoA) <=> Trans-Hexadec-2-enoyl-CoA  (cytosol)
   Genes: WP_021347391.1

29. Acetyl-CoA acyltransferase (hexadecanoyl-CoA), (r)
   3-Oxooctadecanoyl-CoA + CoA <=> Acetyl-CoA + Palmitoyl-CoA (n-C16:0CoA)  (cytosol)
   Genes: WP_021346190.1 or WP_035572774.1

30. Acetyl-CoA carboxylase, EC 6.4.1.2
   Acetyl-CoA + ATP + Bicarbonate => ADP + H+ + Malonyl-CoA + Phosphate  (cytosol)
   Genes: WP_009085465.1 and WP_009085481.1 and WP_009085490.1 and WP_009086700.1

31. Malonyl-CoA-ACP transacylase, EC 2.3.1.86
   Acyl carrier protein + Malonyl-CoA <=> CoA + Malonyl-[acyl-carrier protein]  (cytosol)
   Genes: WP_009087447.1

32. Beta-ketoacyl-ACP synthase, EC 2.3.1.86
   Acetyl-ACP + H+ + Malonyl-[acyl-carrier protein] => Acyl carrier protein + Acetoacetyl-ACP + CO2  (cytosol)
   Genes: WP_009094349.1 or WP_024564401.1 or WP_024564564.1 or WP_024565065.1 or (WP_024565038.1 and WP_024565065.1)

33. Acetyl-CoA ACP transacylase, EC 2.3.1.86
   Acyl carrier protein + Acetyl-CoA <=> Acetyl-ACP + CoA  (cytosol)
   Genes: WP_009094349.1 or WP_024564401.1 or WP_024565038.1 or (WP_002976354.1 and WP_024564401.1)

34. Beta-ketoacyl-ACP synthase (2), EC 2.3.1.180
   Acetyl-CoA + H+ + Malonyl-[acyl-carrier protein] => Acetoacetyl-ACP + CO2 + CoA  (cytosol)
   Genes: WP_009094349.1 or WP_024564401.1 or WP_024565038.1 or (WP_024565038.1 and WP_024565065.1)

35. 3-hydroxy-myristoyl-ACP synthesis
   Dodecanoyl-ACP (n-C12:0ACP) + 2 H+ + Malonyl-[acyl-carrier protein] + NADPH => (R)-3-Hydroxytetradecanoyl-[acyl-carrier protein] + Acyl carrier protein + CO2 + NADP+  (cytosol)
   Genes: (WP_024563849.1 and WP_024565065.1) or (WP_021348717.1 and WP_024565038.1 and WP_024565065.1) or (WP_024563849.1 and WP_024565038.1 and WP_024565065.1) or (WP_024565038.1 and WP_024565065.1 and WP_024565662.1)

36. Malonyl-ACP decarboxylase, EC 4.1.1.87
   H+ + Malonyl-[acyl-carrier protein] => Acetyl-ACP + CO2  (cytosol)
   Genes: WP_009094349.1 or WP_024564401.1 or WP_024565065.1

37. Acyl-CoA dehydrogenase (dodecanoyl-CoA), EC 1.3.99.3
   Dodecanoyl-CoA (n-C12:0CoA) + FAD => Trans-Dodec-2-enoyl-CoA + FADH2  (cytosol)
   Genes: WP_009088054.1

38. 3-hydroxyacyl-CoA dehydratase (3-hydroxydodecanoyl-CoA), EC 4.2.1.74
   (S)-3-Hydroxydodecanoyl-CoA <=> Trans-Dodec-2-enoyl-CoA + H2O  (cytosol)
   Genes: WP_021347391.1

39. Acyl-CoA dehydrogenase (octadecanoyl-CoA)
   FAD + Stearoyl-CoA (n-C18:0CoA) <=> FADH2 + Trans-Octadec-2-enoyl-CoA  (cytosol)
   Genes: WP_009088054.1

40. 3-cis-2-trans-enoyl-CoA isomerase, EC 5.3.3.8
   Octadecenoyl-CoA (n-C18:1CoA) <=> Trans-Octadec-2-enoyl-CoA  (cytosol)
   Genes: WP_021347391.1

41. 3-hydroxyacyl-CoA dehydratase (3-hydroxyoctadecanoyl-CoA), EC 4.2.1.134
   (S)-3-Hydroxyoctadecanoyl-CoA <=> H2O + Trans-Octadec-2-enoyl-CoA  (cytosol)
   Genes: WP_021347391.1

42. 3-hydroxyacyl-CoA dehydrogenase (3-oxododecanoyl-CoA), EC 1.1.1.35
   3-Oxododecanoyl-CoA + H+ + NADH <=> (S)-3-Hydroxydodecanoyl-CoA + NAD+  (cytosol)
   Genes: WP_021346558.1 or WP_024564210.1 or WP_024566052.1

43. 3-hydroxyacyl-CoA dehydrogenase (3-oxooctadecanoyl-CoA), peroxisomal, EC 1.1.1.35
   3-Oxooctadecanoyl-CoA + H+ + NADH <=> (S)-3-Hydroxyoctadecanoyl-CoA + NAD+  (cytosol)
   Genes: WP_021346558.1 or WP_024566052.1

Genes: WP_021346190.1, WP_021348709.1, WP_024565356.1, WP_035572774.1, WP_024564211.1, WP_009085465.1, WP_009085481.1, WP_009085490.1, WP_009086700.1, WP_009088054.1, WP_009094349.1, WP_024564401.1, WP_024565038.1, WP_002976354.1, WP_021347391.1, WP_021346558.1, WP_024566052.1, WP_024564210.1, WP_024564564.1, WP_024565065.1, WP_024563849.1, WP_021348717.1, WP_024565662.1, WP_009087447.1